# Ighv3-4
Organism: Mus musculus (translated from human by orthology)
Evidence: text mining, prediction, high-throughput screens or automatic expansion of pathway diagrams; not curated as such by hand
Identifier: A0A0A6YXF1

Text-mined or predicted regulation:
Transcription factors without a cited paper, each regulates transcription of Ighv3-4: Ctcf [PAZAR, DoRothEA confidence D]